Organism: Desulfomicrobium norvegicum. Proteins placed by automatic annotation (unreviewed entries).

Sub-pathway: (S)-malate from fumarate
Step 1 of 1: fumarate hydratase (EC 4.2.1.2). Genes: fumC (SAMN05421830_101685, A0A8G2F6V8)
  (S)-malate = fumarate + H2O [RHEA:12460]

Sub-pathway: isocitrate from oxaloacetate
Step 1 of 2: citrate synthase (unknown stereospecificity) (EC 2.3.3.16); citrate (Si)-synthase (EC 2.3.3.1). Genes: SAMN05421830_105153 (A0A8G2C2X7)
  oxaloacetate + acetyl-CoA + H2O = citrate + CoA + H(+) [RHEA:16845]
Step 2 of 2: aconitate hydratase (EC 4.2.1.3). Genes: SAMN05421830_102231 (A0A8G2C157)
  citrate = D-threo-isocitrate [RHEA:10336]

Sub-pathway: succinate from succinyl-CoA (ligase route)
Step 1 of 1: succinate--CoA ligase (ADP-forming) (EC 6.2.1.5); succinate--CoA ligase (GDP-forming) (EC 6.2.1.4). Genes: sucD (SAMN05421830_10429, A0A8G2C238)
  succinate + ATP + CoA = succinyl-CoA + ADP + phosphate [RHEA:17661]
  GTP + succinate + CoA = succinyl-CoA + GDP + phosphate [RHEA:22120]

Pathway: tricarboxylic acid cycle (carbohydrate metabolism) in Desulfomicrobium norvegicum.
